Protein pupylation in Bifidobacterium callimiconis

Class: Protein modification. Proteins placed by automatic annotation (unreviewed entries).

Other members. Genes: pafA (D2E23_0553, A0A430FGH4)
